Base excision repair - Tenacibaculum dicentrarchi
KEGG pathway tdi03410
Organism: Tenacibaculum dicentrarchi (Prokaryotes > Bacteria > Bacteroidota > Tenacibaculum)
The steps and any description are KEGG's general ones. This genome's genes are matched to them by orthology.
Class: Genetic Information Processing > Replication and repair

Genes:
* AUW17_03375: endonuclease III [K10773; EC 3.2.2.-, 4.2.99.18]
* AUW17_07980: uracil-DNA glycosylase [K03648; EC 3.2.2.27]
* AUW17_00210: A/G-specific adenine glycosylase [K03575; EC 3.2.2.31]
* AUW17_10525: DNA-3-methyladenine glycosylase [K01246; EC 3.2.2.20]
* AUW17_12425: exodeoxyribonuclease III [K01142; EC 3.1.11.2]
* AUW17_11855: DNA polymerase I [K02335; EC 2.7.7.7]
* AUW17_00930: single-stranded-DNA-specific exonuclease RecJ [K07462; EC 3.1.-.-]
* AUW17_07875: DNA ligase [K01972; EC 6.5.1.2]
